Riboflavin biosynthesis in Arenibacter nanhaiticus

Class: Cofactor biosynthesis. Proteins placed by automatic annotation (unreviewed entries).

Sub-pathway: 2-hydroxy-3-oxobutyl phosphate from D-ribulose 5-phosphate
Step 1 of 1: 3,4-dihydroxy-2-butanone-4-phosphate synthase (EC 4.1.99.12). Genes: ribB (SAMN04487911_1099, A0A1M6FLI4)
  D-ribulose 5-phosphate = (2S)-2-hydroxy-3-oxobutyl phosphate + formate + H(+) [RHEA:18457]

Sub-pathway: 5-amino-6-(D-ribitylamino)uracil from GTP
Step 2 of 4: diaminohydroxyphosphoribosylaminopyrimidine deaminase (EC 3.5.4.26); 5-amino-6-(5-phosphoribosylamino)uracil reductase (EC 1.1.1.193). Genes: SAMN04487911_12447 (A0A1M6K4V5)
  2,5-diamino-6-hydroxy-4-(5-phosphoribosylamino)-pyrimidine + H2O + H(+) = 5-amino-6-(5-phospho-D-ribosylamino)uracil + NH4(+) [RHEA:21868]
  5-amino-6-(5-phospho-D-ribitylamino)uracil + NADP(+) = 5-amino-6-(5-phospho-D-ribosylamino)uracil + NADPH + H(+) [RHEA:17845]

Sub-pathway: riboflavin from 2-hydroxy-3-oxobutyl phosphate and 5-amino-6-(D-ribitylamino)uracil
Step 1 of 2: 6,7-dimethyl-8-ribityllumazine synthase (EC 2.5.1.78). Genes: ribH (SAMN04487911_12030, A0A1M6J2S4)
  (2S)-2-hydroxy-3-oxobutyl phosphate + 5-amino-6-(D-ribitylamino)uracil = 6,7-dimethyl-8-(1-D-ribityl)lumazine + phosphate + 2 H2O + H(+) [RHEA:26152]
